# C5-Branched dibasic acid metabolism - Achromobacter xylosoxidans A8
KEGG pathway axy00660
Organism: Achromobacter xylosoxidans A8 (Prokaryotes > Bacteria > Betaproteobacteria > Achromobacter)
Derived from the reference map by orthology, which does not show that the pathway is active here.
Class: Metabolism > Carbohydrate metabolism

Isoleucine biosynthesis, pyruvate => 2-oxobutanoate (module M00535, partly present)
(1) Pyruvate => (R)-2-Methylmalate. Reaction R07399. No gene is listed for this step.
(2) (R)-2-Methylmalate <=> 2-Methylmaleate. (R)-2-Methylmalate <=> 2-Methylmaleate + H2O (R03896, EC 4.2.1.35). Catalysed by 3-isopropylmalate/(R)-2-methylmalate dehydratase large subunit: leuC1 (AXYL_02234), leuC2 (AXYL_02693), leuC3 (AXYL_06237); 3-isopropylmalate/(R)-2-methylmalate dehydratase small subunit: leuD1 (AXYL_02235), leuD2 (AXYL_02694), leuD3 (AXYL_06236).
(3) 2-Methylmaleate <=> D-erythro-3-Methylmalate. 2-Methylmaleate + H2O <=> D-erythro-3-Methylmalate (R03898, EC 4.2.1.35). Catalysed by 3-isopropylmalate/(R)-2-methylmalate dehydratase large subunit: leuC1, leuC2, leuC3; 3-isopropylmalate/(R)-2-methylmalate dehydratase small subunit: leuD1, leuD2, leuD3.
(4) D-erythro-3-Methylmalate <=> 2-Oxobutanoate. 2-Oxobutanoate + CO2 + NADH + H+ <=> D-erythro-3-Methylmalate + NAD+ (R00994, EC 1.1.1.85). Catalysed by 3-isopropylmalate dehydrogenase: leuB1 (AXYL_02236), leuB2 (AXYL_03894).

Further reactions
  Pyruvate => (S)-2-Acetolactate. (S)-2-Acetolactate + CO2 <=> 2 Pyruvate (R00226, EC 2.2.1.6). Catalysed by acetolactate synthase I/II/III large subunit: ilvB1 (AXYL_00060), atrC (AXYL_00539), ilvB2 (AXYL_00803), ilvB3 (AXYL_01238), AXYL_03046, AXYL_03087, AXYL_03092, AXYL_04688, AXYL_05024, AXYL_05048, AXYL_05508; acetolactate synthase I/III small subunit: ilvN (AXYL_01239).
  L-erythro-3-Methylmalyl-CoA <=> 2-Methylfumaryl-CoA. L-erythro-3-Methylmalyl-CoA <=> 2-Methylfumaryl-CoA + H2O (R05076, EC 4.2.1.148). Catalysed by 2-methylfumaryl-CoA hydratase: AXYL_04959.
  Itaconate <=> Itaconyl-CoA. ATP + Itaconate + CoA <=> ADP + Orthophosphate + Itaconyl-CoA (R02404, EC 6.2.1.5). Catalysed by succinyl-CoA synthetase alpha subunit: sucD (AXYL_01877); succinyl-CoA synthetase beta subunit: sucC (AXYL_01876).
  Itaconyl-CoA <=> Itaconate. Succinyl-CoA + Itaconate <=> Succinate + Itaconyl-CoA (R02407, EC 2.8.3.-). Catalysed by itaconate CoA-transferase: AXYL_00900, AXYL_01298, AXYL_02637.
  (3S)-Citramalyl-CoA <=> Pyruvate. (3S)-Citramalyl-CoA <=> Acetyl-CoA + Pyruvate (R00237, EC 4.1.3.25). Catalysed by (S)-citramalyl-CoA lyase: AXYL_00901.
  (3S)-Citramalyl-CoA <=> Itaconyl-CoA. (3S)-Citramalyl-CoA <=> Itaconyl-CoA + H2O (R02491, EC 4.2.1.56). Catalysed by itaconyl-CoA hydratase / mesaconyl-C4 CoA hydratase: AXYL_00899.
  (S)-2-Methylmalate <=> (3S)-Citramalyl-CoA. Succinyl-CoA + (S)-2-Methylmalate <=> Succinate + (3S)-Citramalyl-CoA (R03154, EC 2.8.3.22). Catalysed by itaconate CoA-transferase: AXYL_00900, AXYL_01298, AXYL_02637.
